Pathway: Porphyrin metabolism - Haloferax volcanii SVX82
KEGG pathway hln00860
Organism: Haloferax volcanii SVX82 (Prokaryotes > Archaea > Methanobacteriota > Haloferax)
Genes are placed on KEGG's reference pathway by orthology. The organism may not use every step.
Class: Metabolism > Metabolism of cofactors and vitamins

Porphyrins are a group of chemical compounds with the backbone ring structure consisting of four linked pyrrole units. Metal complexes of porphyrins, as well as those of corrinoids with the one-carbon shorter ring structure, play important biological roles. They include iron-containing heme, magnesium-containing chlorophyll, nickel-containing coenzyme F430 and cobalt-containing cobamide (such as vitamin B12 coenzyme) as shown in this map.

## Heme biosynthesis, archaea, siroheme => heme (module M00847, complete in this genome)
(1) Siroheme => 12,18-Didecarboxysiroheme. Siroheme <=> 12,18-Didecarboxysiroheme + 2 CO2 (R12000, EC 4.1.1.111). Catalysed by siroheme decarboxylase: ahbb (SVXHx_2299), ahba (SVXHx_2341).
(2) 12,18-Didecarboxysiroheme <=> Fe-coproporphyrin III (R12001). Catalysed by Fe-coproporphyrin III synthase: SVXHx_1075.
(3) Fe-coproporphyrin III => Heme. Fe-coproporphyrin III + 2 S-Adenosyl-L-methionine <=> Heme + 2 CO2 + 2 5'-Deoxyadenosine + 2 L-Methionine (R12002, EC 1.3.98.6). Catalysed by AdoMet-dependent heme synthase: ahbd (SVXHx_2429). Alternatively: Fe-coproporphyrin III + 2 Hydrogen peroxide <=> Heme + 2 CO2 + 4 H2O (R11522, EC 1.3.98.5). Catalysed by hydrogen peroxide-dependent heme synthase: hemq (SVXHx_2746).

## Cobalamin biosynthesis, anaerobic, uroporphyrinogen III => sirohydrochlorin => cobyrinate a,c-diamide (module M00924, partly present)
(1) Uroporphyrinogen III => Precorrin 2. 2 S-Adenosyl-L-methionine + Uroporphyrinogen III <=> 2 S-Adenosyl-L-homocysteine + Precorrin 2 (R03194, EC 2.1.1.107). Catalysed by uroporphyrin-III C-methyltransferase: cysg (SVXHx_0074).
(2) Precorrin 2 => Sirohydrochlorin. Precorrin 2 + NAD+ <=> Sirohydrochlorin + NADH + H+ (R03947, EC 1.3.1.76). Catalysed by precorrin-2 dehydrogenase: sirC (SVXHx_2300).
(3) Sirohydrochlorin => Cobalt-sirohydrochlorin. Sirohydrochlorin + Cobalt ion <=> Cobalt-sirohydrochlorin + 2 H+ (R05807, EC 4.99.1.3). Catalysed by sirohydrochlorin cobaltochelatase: cbix (SVXHx_1082), cbix (SVXHx_3418).
(4) Cobalt-sirohydrochlorin => Cobalt-factor III. Cobalt-sirohydrochlorin + S-Adenosyl-L-methionine <=> Cobalt-factor III + S-Adenosyl-L-homocysteine (R05808, EC 2.1.1.151). Catalysed by precorrin-2/cobalt-factor-2 C20-methyltransferase: cbil (SVXHx_3411).
(5) Cobalt-factor III => Cobalt-precorrin 4. S-Adenosyl-L-methionine + Cobalt-factor III + Reduced acceptor <=> S-Adenosyl-L-homocysteine + Cobalt-precorrin 4 + Acceptor (R11580, EC 2.1.1.272). Catalysed by precorrin-3B C17-methyltransferase / cobalt-factor III methyltransferase: cbih (SVXHx_3414), cbih2 (SVXHx_3415).
(6) Cobalt-precorrin 4 => Cobalt-precorrin 5A. Cobalt-precorrin 4 + S-Adenosyl-L-methionine <=> Cobalt-precorrin 5A + S-Adenosyl-L-homocysteine (R05810, EC 2.1.1.271). Catalysed by precorrin-4/cobalt-precorrin-4 C11-methyltransferase: cbif (SVXHx_3412).
(7) Cobalt-precorrin 5A => Cobalt-precorrin 5B. Cobalt-precorrin 5A + H2O <=> Cobalt-precorrin 5B + Acetaldehyde (R07772, EC 3.7.1.12). Catalysed by cobalt-precorrin 5A hydrolase: cbig (SVXHx_3413).
(8) Cobalt-precorrin 5B => Cobalt-precorrin 6. Reaction R07773. No gene is listed for this step.
(9) Cobalt-precorrin 6 => Cobalt-dihydro-precorrin 6. Reaction R05812. No gene is listed for this step.
(10) Cobalt-dihydro-precorrin 6 => Cobalt-precorrin 7. Cobalt-dihydro-precorrin 6 + S-Adenosyl-L-methionine <=> Cobalt-precorrin 7 + S-Adenosyl-L-homocysteine + CO2 (R07774, EC 2.1.1.196). Catalysed by cobalt-precorrin-6B (C15)-methyltransferase: cbit (SVXHx_3410).
(11) Cobalt-precorrin 7 => Cobalt-precorrin 8. Cobalt-precorrin 7 + S-Adenosyl-L-methionine <=> Cobalt-precorrin 8 + S-Adenosyl-L-homocysteine (R07775, EC 2.1.1.289). Catalysed by cobalt-precorrin-7 (C5)-methyltransferase: cbie (SVXHx_3424).
(12) Cobalt-precorrin 8 <=> Cobyrinate (R05814, EC 5.4.99.60). Catalysed by precorrin-8X/cobalt-precorrin-8 methylmutase: cbic (SVXHx_3423).
(13) Cobyrinate => Cob(II)yrinate a,c diamide. Cobyrinate + 2 L-Glutamine + 2 ATP + 2 H2O <=> Cob(II)yrinate a,c diamide + 2 L-Glutamate + 2 ADP + 2 Orthophosphate (R05815, EC 6.3.5.11). Catalysed by cobyrinic acid a,c-diamide synthase: cobb (SVXHx_4143).

## Heme biosynthesis, plants and bacteria, glutamate => heme (module M00121, partly present)
(1) L-Glutamate => L-Glutamyl-tRNA(Glu). tRNA(Glu) + L-Glutamate + ATP <=> L-Glutamyl-tRNA(Glu) + Diphosphate + AMP (R05578, EC 6.1.1.17). Catalysed by glutamyl-tRNA synthetase: gltx (SVXHx_1875).
(2) L-Glutamyl-tRNA(Glu) => (S)-4-Amino-5-oxopentanoate. L-Glutamyl-tRNA(Glu) + NADPH + H+ <=> (S)-4-Amino-5-oxopentanoate + tRNA(Glu) + NADP+ (R04109, EC 1.2.1.70). Catalysed by glutamyl-tRNA reductase: hema (SVXHx_2301).
(3) (S)-4-Amino-5-oxopentanoate => 5-Aminolevulinate. 5-Aminolevulinate <=> (S)-4-Amino-5-oxopentanoate (R02272, EC 5.4.3.8). Catalysed by glutamate-1-semialdehyde 2,1-aminomutase: heml (SVXHx_0078).
(4) 5-Aminolevulinate => Porphobilinogen. 2 5-Aminolevulinate <=> Porphobilinogen + 2 H2O (R00036, EC 4.2.1.24). Catalysed by porphobilinogen synthase: hemb (SVXHx_0082).
(5) Porphobilinogen => Hydroxymethylbilane. 4 Porphobilinogen + H2O <=> Hydroxymethylbilane + 4 Ammonia (R00084, EC 2.5.1.61). Catalysed by hydroxymethylbilane synthase: hemc (SVXHx_0075).
(6) Hydroxymethylbilane => Uroporphyrinogen III. Hydroxymethylbilane <=> Uroporphyrinogen III + H2O (R03165, EC 4.2.1.75). Catalysed by uroporphyrinogen-III synthase: hemd (SVXHx_0073).
(7) Uroporphyrinogen III => Coproporphyrinogen III. Reaction R03197. No gene is listed for this step.
(8) Coproporphyrinogen III => Protoporphyrinogen IX. Reaction R03220 or R06895. No gene is listed for this step.
(9) Protoporphyrinogen IX => Protoporphyrin. Protoporphyrinogen IX + 3 Quinone <=> Protoporphyrin + 3 Hydroquinone (R09489, EC 1.3.5.3). Catalysed by menaquinone-dependent protoporphyrinogen oxidase: hemg (SVXHx_1930).
(10) Protoporphyrin => Heme. Reaction R00310. No gene is listed for this step.

## Cobalamin biosynthesis, aerobic, uroporphyrinogen III => precorrin 2 => cobyrinate a,c-diamide (module M00925, partly present)
(1) Uroporphyrinogen III => Precorrin 2. Reaction R03194 (cysg), as in step 1 of module M00924.
(2) Precorrin 2 => Precorrin 3A. S-Adenosyl-L-methionine + Precorrin 2 <=> S-Adenosyl-L-homocysteine + Precorrin 3A + H+ (R03948, EC 2.1.1.130). Catalysed by precorrin-2/cobalt-factor-2 C20-methyltransferase: cbil.
(3) Precorrin 3A => Precorrin 3B. Reaction R05217. No gene is listed for this step.
(4) Precorrin 3B => Precorrin 4. S-Adenosyl-L-methionine + Precorrin 3B <=> S-Adenosyl-L-homocysteine + Precorrin 4 (R05180, EC 2.1.1.131). Catalysed by precorrin-3B C17-methyltransferase / cobalt-factor III methyltransferase: cbih, cbih2.
(5) Precorrin 4 => Precorrin 5. S-Adenosyl-L-methionine + Precorrin 4 <=> S-Adenosyl-L-homocysteine + Precorrin 5 (R05181, EC 2.1.1.133). Catalysed by precorrin-4/cobalt-precorrin-4 C11-methyltransferase: cbif.
(6) Precorrin 5 => Precorrin 6X. Reaction R05219. No gene is listed for this step.
(7) Precorrin 6X => Precorrin 6Y. Reaction R05150. No gene is listed for this step.
(8) Precorrin 6Y => Precorrin 8X. Reaction R05149. No gene is listed for this step.
(9) Precorrin 8X <=> Hydrogenobyrinate (R05177, EC 5.4.99.61). Catalysed by precorrin-8X/cobalt-precorrin-8 methylmutase: cbic.
(10) Hydrogenobyrinate => Hydrogenobyrinate a,c diamide. Hydrogenobyrinate + 2 L-Glutamine + 2 ATP + 2 H2O <=> Hydrogenobyrinate a,c diamide + 2 Orthophosphate + 2 L-Glutamate + 2 ADP (R05224, EC 6.3.5.9). Catalysed by cobyrinic acid a,c-diamide synthase: cobb.
(11) Hydrogenobyrinate a,c diamide => Cob(II)yrinate a,c diamide. Hydrogenobyrinate a,c diamide + Cobalt ion + ATP + H2O <=> Cob(II)yrinate a,c diamide + Orthophosphate + ADP + H+ (R05227, EC 6.6.1.2). Catalysed by cobaltochelatase CobN: cobn (SVXHx_3422).

## Cobalamin biosynthesis, cobyrinate a,c-diamide => cobalamin (module M00122, partly present)
(1) Cob(II)yrinate a,c diamide => Adenosyl cobyrinate a,c diamide. 2 ATP + 2 Cob(II)yrinate a,c diamide + [Reduced NADPH---hemoprotein reductase] <=> 2 Triphosphate + 2 Adenosyl cobyrinate a,c diamide + [Oxidized NADPH---hemoprotein reductase] (R12184, EC 2.5.1.17). Catalysed by cob(I)alamin adenosyltransferase: pduo (SVXHx_2211); cob(I)alamin adenosyltransferase: coba (SVXHx_4142).
(2) Adenosyl cobyrinate a,c diamide => Adenosyl cobyrinate hexaamide. Adenosyl cobyrinate a,c diamide + 4 L-Glutamine + 4 ATP + 4 H2O <=> Adenosyl cobyrinate hexaamide + 4 L-Glutamate + 4 Orthophosphate + 4 ADP (R05225, EC 6.3.5.10). Catalysed by adenosylcobyric acid synthase: cobq (SVXHx_4078).
(3) Adenosyl cobyrinate hexaamide => Adenosyl cobinamide. ATP + Adenosyl cobyrinate hexaamide + (R)-1-Aminopropan-2-ol <=> ADP + Orthophosphate + Adenosyl cobinamide (R07302, EC 6.3.1.10). Catalysed by adenosylcobinamide-phosphate synthase: cobd (SVXHx_0539).
(4) Adenosyl cobinamide => Adenosyl cobinamide phosphate. Reaction R05221 or R06558. No gene is listed for this step.
- Alternative to steps 3-4: Adenosyl cobyrinate hexaamide => Adenosyl cobinamide phosphate. Adenosyl cobyrinate hexaamide + D-1-Aminopropan-2-ol O-phosphate + ATP <=> Adenosyl cobinamide phosphate + ADP + Orthophosphate (R06529, EC 6.3.1.10). Catalysed by adenosylcobinamide-phosphate synthase: cobd.
(5) Adenosyl cobinamide phosphate => Adenosine-GDP-cobinamide. Adenosyl cobinamide phosphate + GTP <=> Adenosine-GDP-cobinamide + Diphosphate (R05222, EC 2.7.7.62). Catalysed by adenosylcobinamide-phosphate guanylyltransferase: coby (SVXHx_0541).
(6) New starting compound: Dimethylbenzimidazole => N1-(5-Phospho-alpha-D-ribosyl)-5,6-dimethylbenzimidazole. Reaction R04148. No gene is listed for this step.
(7) N1-(5-Phospho-alpha-D-ribosyl)-5,6-dimethylbenzimidazole => alpha-Ribazole. Reaction R04594. No gene is listed for this step.
(8) Adenosine-GDP-cobinamide + alpha-Ribazole => Cobamide coenzyme. Cobamide coenzyme + GMP <=> Adenosine-GDP-cobinamide + alpha-Ribazole (R05223, EC 2.7.8.26). Catalysed by adenosylcobinamide-GDP ribazoletransferase: cobs (SVXHx_0540).

## Further reactions
- Cob(I)yrinate a,c diamide => Adenosyl cobyrinate a,c diamide. Cob(I)yrinate a,c diamide + ATP <=> Adenosyl cobyrinate a,c diamide + Triphosphate (R05220, EC 2.5.1.17). Catalysed by cob(I)alamin adenosyltransferase: pduo; cob(I)alamin adenosyltransferase: coba.
- Protoporphyrin => Magnesium protoporphyrin. ATP + Protoporphyrin + Magnesium cation + H2O <=> ADP + Orthophosphate + Magnesium protoporphyrin + 2 H+ (R03877, EC 6.6.1.1). Catalysed by magnesium chelatase subunit D: chld (SVXHx_3421).
- Fe2+ => Fe3+. Oxygen + 4 Fe2+ + 4 H+ <=> 4 Fe3+ + 2 H2O (R00078, EC 1.16.3.1). Catalysed by bacterioferritin: bfr (SVXHx_0215).
- Heme => Heme O. Heme + H2O + trans,trans-Farnesyl diphosphate <=> Heme O + Diphosphate (R07411, EC 2.5.1.141). Catalysed by heme o synthase: ctab (SVXHx_0967).
- Heme O => Heme A. Heme O + H2O + 2 Acceptor <=> Heme A + 2 Reduced acceptor (R07412, EC 1.17.99.9). Catalysed by heme a synthase: ctaa (SVXHx_2170).
- Adenosyl cobinamide => Adenosyl cobyrinate hexaamide. Adenosyl cobyrinate hexaamide + (R)-1-Aminopropan-2-ol <=> Adenosyl cobinamide + H2O (R05226, EC 3.5.1.90). Catalysed by adenosylcobinamide hydrolase: cbiz (SVXHx_0544).
- Cob(I)alamin => Cobamide coenzyme. ATP + Cob(I)alamin <=> Triphosphate + Cobamide coenzyme (R01492, EC 2.5.1.17). Catalysed by cob(I)alamin adenosyltransferase: pduo; cob(I)alamin adenosyltransferase: coba.
- L-Threonine O-3-phosphate => D-1-Aminopropan-2-ol O-phosphate. L-Threonine O-3-phosphate <=> D-1-Aminopropan-2-ol O-phosphate + CO2 (R06530, EC 4.1.1.81). Catalysed by threonine-phosphate decarboxylase: cobd2 (SVXHx_0543).
- Cobinamide => Adenosyl cobinamide. ATP + Cobinamide <=> Triphosphate + Adenosyl cobinamide (R07268, EC 2.5.1.17). Catalysed by cob(I)alamin adenosyltransferase: pduo; cob(I)alamin adenosyltransferase: coba.

## Modules complete in this genome
- Heme biosynthesis, archaea, siroheme => heme (M00847)
